# Endocytosis - Chionomys nivalis (European snow vole)
KEGG pathway cnl04144
Organism: Chionomys nivalis (European snow vole) (Eukaryotes > Animals > Mammals > Rodents)
Derived from the reference map by orthology, which does not show that the pathway is active here.
Only part of this genome's gene assignments is listed here.
Class: Cellular Processes > Transport and catabolism

Endocytosis is a mechanism for cells to remove ligands, nutrients, and plasma membrane (PM) proteins, and lipids from the cell surface, bringing them into the cell interior. Transmembrane proteins entering through clathrin-dependent endocytosis (CDE) have sequences in their cytoplasmic domains that bind to the APs (adaptor-related protein complexes) and enable their rapid removal from the PM. In addition to APs and clathrin, there are numerous accessory proteins including dynamin. Depending on the various proteins that enter the endosome membrane, these cargoes are sorted to distinct destinations. Some cargoes, such as nutrient receptors, are recycled back to the PM. Ubiquitylated membrane proteins, such as activated growth-factor receptors, are sorted into intraluminal vesicles and eventually end up in the lysosome lumen via multivesicular endosomes (MVEs). There are distinct mechanisms of clathrin-independent endocytosis (CIE) depending upon the cargo and the cell type.

Interactions and regulation (reference wiring, genes placed by orthology)
Key: -> activation, -| inhibition, => induced expression, =| repressed expression, --- binding, -+- dissociation, ..> indirect effect, -/- lost interaction, ... state change.
Tgfbr1/Tgfbr2 phosphorylates Smad2/Smad3/130874603 [SMAD2]
the complex of Sh3kbp1 + Sh3gl3 group (Sh3gl3, Sh3gl1, Sh3gl2, Sh3glb1) + Cbl/Cblc --- Egfr group (Egfr, Pdgfra, Fgfr2, Fgfr4, Igf1r)
the complex of Epn1/Epn2/Epn3 + Eps15l1/Eps15 --- Egfr group
the complex of Cltb/Cltc + Ap2a1 group (Ap2a1, Ap2a2, Ap2b1, Ap2m1, Ap2s1) --- Ehd2
Cbl group (Cbl, Cblc, Nedd4l, Mdm2, Traf6, Itch) ubiquitinates Egfr group
The complex of Grk1 group (Grk1, Grk3, Grk2, Grk4, Grk6) + Arrb1/Arrb2 phosphorylates Cxcr4 group (Cxcr4, 130873786 [CCR5], 130870047 [CXCR1], 130870011 [CXCR2])
Src phosphorylates Cav1/Cav2/Cav3
Vps45 --- Rbsn
Rbsn --- Rab4a; Ehd1
Rab4a --- Rufy1/Rufy2
Ehd1 --- Rab11fip1/Rab11fip5/Rab11fip2
Rab11fip1/Rab11fip5/Rab11fip2 --- Rab11a
Chmp7 --- Chmp4c
Chmp1a group (Chmp1a, Chmp1b, 130867802 [CHMP1], 130867829 [CHMP1]) --- Chmp2a

Genes
130875450: 1-phosphatidylinositol-4-phosphate 5-kinase [K00889; EC 2.7.1.68]
130875816: 1-phosphatidylinositol-4-phosphate 5-kinase [K00889; EC 2.7.1.68]
Pip5k1b (130879256): 1-phosphatidylinositol-4-phosphate 5-kinase [K00889; EC 2.7.1.68]
Pip5k1a (130889307): 1-phosphatidylinositol-4-phosphate 5-kinase [K00889; EC 2.7.1.68]
Grk1 (130863047): rhodopsin kinase [K00909; EC 2.7.11.14]
Grk3 (130870891): beta-adrenergic-receptor kinase [K00910; EC 2.7.11.15]
Grk2 (130879830): beta-adrenergic-receptor kinase [K00910; EC 2.7.11.15]
Pld1 (130865812): phospholipase D1/2 [K01115; EC 3.1.4.4]
Pld2 (130876770): phospholipase D1/2 [K01115; EC 3.1.4.4]
Dnm1 (130864409): dynamin 1/3 [K01528; EC 3.6.5.5]
Dnm3 (130874289): dynamin 1/3 [K01528; EC 3.6.5.5]
Hras (130879458): GTPase HRas [K02833]
Traf6 (130881493): TNF receptor-associated factor 6 [K03175; EC 2.3.2.27]
130862456: heat shock 70 kDa protein 1-like [K03283]
130870047: C-X-C chemokine receptor type 1 [K04175]
130873786: C-C chemokine receptor type 5 [K04180]
Cxcr4 (130874500): C-X-C chemokine receptor type 4 [K04189]
Pard3 (130863442): partitioning defective protein 3 [K04237]
Egfr (130875410): epidermal growth factor receptor [K04361; EC 2.7.10.1]
Pdgfra (130876292): platelet-derived growth factor receptor alpha [K04363; EC 2.7.10.1]
Tgfbr2 (130873049): TGF-beta receptor type-2 [K04388; EC 2.7.11.30]
130867836: cell division control protein 42 [K04393]
Cdc42 (130883856): cell division control protein 42 [K04393]
Arrb1 (130865046): beta-arrestin [K04439]
Arrb2 (130877780): beta-arrestin [K04439]
130874603: mothers against decapentaplegic homolog 2 [K04500]
Smad2 (130886841): mothers against decapentaplegic homolog 2 [K04500]
Cltb (130885619): clathrin light chain B [K04645]
Cltc (130876833): clathrin heavy chain [K04646]
Tgfbr1 (130887801): TGF-beta receptor type-1 [K04674; EC 2.7.11.30]
Zfyve9 (130883848): MAD, mothers against decapentaplegic interacting protein [K04679]
Zfyve16 (130887256): MAD, mothers against decapentaplegic interacting protein [K04679]
Cbl (130873663): E3 ubiquitin-protein ligase CBL [K04707; EC 2.3.2.27]
130870011: C-X-C chemokine receptor type 2 [K05050]
Il2rb (130888754): interleukin 2 receptor beta [K05069]
Igf1r (130865066): insulin-like growth factor 1 receptor [K05087; EC 2.7.10.1]
Fgfr2 (130879276): fibroblast growth factor receptor 2 [K05093; EC 2.7.10.1]
Fgfr4 (130885787): fibroblast growth factor receptor 4 [K05095; EC 2.7.10.1]
Itch (130881151): E3 ubiquitin-protein ligase Itchy [K05632; EC 2.3.2.26]
Src (130881201): tyrosine-protein kinase Src [K05704; EC 2.7.10.2]
Git1 (130877392): G protein-coupled receptor kinase interactor 1 [K05737]
Arpc5l (130864949): actin related protein 2/3 complex, subunit 5 [K05754]
Arpc5 (130874923): actin related protein 2/3 complex, subunit 5 [K05754]
130887975: actin related protein 2/3 complex, subunit 5 [K05754]
Arpc4 (130873571): actin related protein 2/3 complex, subunit 4 [K05755]
130862915: actin related protein 2/3 complex, subunit 3 [K05756]
Arpc3 (130871243): actin related protein 2/3 complex, subunit 3 [K05756]
Arpc1b (130870778): actin related protein 2/3 complex, subunit 1A/1B [K05757]
Arpc1a (130872069): actin related protein 2/3 complex, subunit 1A/1B [K05757]
Arpc2 (130865316): actin related protein 2/3 complex, subunit 2 [K05758]
Prkci (130865921): atypical protein kinase C iota type [K06069; EC 2.7.11.13]
Pard6a (130863578): partitioning defective protein 6 [K06093]
Pard6b (130881309): partitioning defective protein 6 [K06093]
Pard6g (130886669): partitioning defective protein 6 [K06093]
Cav1 (130886855): caveolin 1 [K06278]
Tfrc (130871452): transferrin receptor [K06503]
Igf2r (130865403): insulin-like growth factor 2 receptor [K06564]
Mdm2 (130866579): E3 ubiquitin-protein ligase Mdm2 [K06643; EC 2.3.2.27]
Rab4a (130863356): Ras-related protein Rab-4A [K07879]
Rab5a (130862088): Ras-related protein Rab-5A [K07887]
130875798: Ras-related protein Rab-5A [K07887]
Rab5b (130866388): Ras-related protein Rab-5B [K07888]
Rab5c (130878703): Ras-related protein Rab-5C [K07889]
Rab7a (130879955): Ras-related protein Rab-7A [K07897; EC 3.6.5.2]
Rab8a (130862749): Ras-related protein Rab-8A [K07901]
Rab10 (130881713): Ras-related protein Rab-10 [K07903]
Rab11a (130873699): Ras-related protein Rab-11A [K07904]
Arf1 (130876984): ADP-ribosylation factor 1 [K07937]
Arf3 (130888525): ADP-ribosylation factor 3 [K07938]
Arf4 (130874797): ADP-ribosylation factor 4 [K07939]
Arf5 (130875077): ADP-ribosylation factor 5 [K07940]
Arf6 (130882598): ADP-ribosylation factor 6 [K07941]
Grk4 (130875611): G protein-coupled receptor kinase [K08291; EC 2.7.11.16]
Grk6 (130885642): G protein-coupled receptor kinase [K08291; EC 2.7.11.16]
Dnajc6 (130883554): DnaJ homolog subfamily C member 6 [K09526]
Pml (130873150): E3 SUMO-protein ligase PML [K10054; EC 2.3.2.-]
Capza2 (130876774): F-actin-capping protein subunit alpha [K10364]
Capza3 (130889375): F-actin-capping protein subunit alpha [K10364]
Capza1 (130889463): F-actin-capping protein subunit alpha [K10364]
Capzb (130883616): F-actin-capping protein subunit beta [K10365]
Kif5c (130864394): kinesin family member 5 (plus-end-directed kinesin ATPase) [K10396; EC 5.6.1.3]
Kif5a (130866311): kinesin family member 5 (plus-end-directed kinesin ATPase) [K10396; EC 5.6.1.3]
Kif5b (130885482): kinesin family member 5 (plus-end-directed kinesin ATPase) [K10396; EC 5.6.1.3]
Sh3gl3 (130865226): endophilin-A [K11247]
Sh3gl1 (130875518): endophilin-A [K11247]
Sh3gl2 (130884204): endophilin-A [K11247]
Sh3glb1 (130889304): endophilin-B1 [K11248]
Ap2a1 (130868913): AP-2 complex subunit alpha [K11824]
Ap2a2 (130879392): AP-2 complex subunit alpha [K11824]
Ap2b1 (130877238): AP-2 complex subunit beta-1 [K11825]
Ap2m1 (130872054): AP-2 complex subunit mu-1 [K11826]
Ap2s1 (130869770): AP-2 complex subunit sigma-1 [K11827]
Usp8 (130881128): ubiquitin carboxyl-terminal hydrolase 8 [K11839; EC 3.4.19.12]
130871746: STAM-binding protein [K11866; EC 3.4.19.12]
Stambp (130879194): STAM-binding protein [K11866; EC 3.4.19.12]
Hgs (130877782): hepatocyte growth factor-regulated tyrosine kinase substrate [K12182]
Tsg101 (130865562): ESCRT-I complex subunit TSG101 [K12183]
Vps28 (130888669): ESCRT-I complex subunit VPS28 [K12184]
Vps37a (130862709): ESCRT-I complex subunit VPS37 [K12185]
Vps37b (130870774): ESCRT-I complex subunit VPS37 [K12185]
Vps37d (130871565): ESCRT-I complex subunit VPS37 [K12185]
Vps37c (130879612): ESCRT-I complex subunit VPS37 [K12185]
Snf8 (130878791): ESCRT-II complex subunit VPS22 [K12188]
Vps36 (130862762): ESCRT-II complex subunit VPS36 [K12190]
Chmp2a (130869587): charged multivesicular body protein 2A [K12191]
Chmp3 (130886453): charged multivesicular body protein 3 [K12193]
Chmp6 (130877719): charged multivesicular body protein 6 [K12195]
Chmp1a (130864001): charged multivesicular body protein 1 [K12197]
130867802: charged multivesicular body protein 1 [K12197]
130867829: charged multivesicular body protein 1 [K12197]
Chmp1b (130886718): charged multivesicular body protein 1 [K12197]
Chmp5 (130887912): charged multivesicular body protein 5 [K12198]
Ehd2 (130870177): EH domain-containing protein 2 [K12469]
Sh3kbp1 (130867487): SH3 domain-containing kinase-binding protein 1 [K12470]
Epn1 (130869699): epsin [K12471]
Epn2 (130877233): epsin [K12471]
Epn3 (130878690): epsin [K12471]
Eps15l1 (130862589): epidermal growth factor receptor substrate 15 [K12472]
Eps15 (130883311): epidermal growth factor receptor substrate 15 [K12472]
Dab2 (130887296): disabled homolog 2 [K12475]
Ehd4 (130881841): EH domain-containing protein 4 [K12477]
Eea1 (130866287): early endosome antigen 1 [K12478]
Vps45 (130890198): vacuolar protein sorting-associated protein 45 [K12479]
Rabep1 (130877911): Rab GTPase-binding effector protein 1 [K12480]
Rbsn (130878958): rabenosyn-5 [K12481]
Rufy1 (130877456): RUN and FYVE domain-containing protein 1/2 [K12482]
Rufy2 (130890593): RUN and FYVE domain-containing protein 1/2 [K12482]
Ehd1 (130880129): EH domain-containing protein 1 [K12483]
Rab11fip1 (130862748): Rab11 family-interacting protein 1/2/5 [K12484]
Rab11fip5 (130877153): Rab11 family-interacting protein 1/2/5 [K12484]
Rab11fip2 (130879634): Rab11 family-interacting protein 1/2/5 [K12484]
Smap2 (130883970): stromal membrane-associated protein [K12486]
Smap1 (130890615): stromal membrane-associated protein [K12486]
Git2 (130870782): G protein-coupled receptor kinase interactor 2 [K12487]
Asap3 (130883630): Arf-GAP with SH3 domain, ANK repeat and PH domain-containing protein [K12488]
Asap2 (130887321): Arf-GAP with SH3 domain, ANK repeat and PH domain-containing protein [K12488]
Asap1 (130888372): Arf-GAP with SH3 domain, ANK repeat and PH domain-containing protein [K12488]
Acap2 (130870863): Arf-GAP with coiled-coil, ANK repeat and PH domain-containing protein [K12489]
Acap1 (130877373): Arf-GAP with coiled-coil, ANK repeat and PH domain-containing protein [K12489]
Acap3 (130883713): Arf-GAP with coiled-coil, ANK repeat and PH domain-containing protein [K12489]
Agap1 (130862241): Arf-GAP with GTPase, ANK repeat and PH domain-containing protein 1/3/4/5/6/9/11 [K12491]
Agap3 (130886651): Arf-GAP with GTPase, ANK repeat and PH domain-containing protein 1/3/4/5/6/9/11 [K12491]
Arfgap1 (130881691): ADP-ribosylation factor GTPase-activating protein 1 [K12492]
Arfgap2 (130882082): ADP-ribosylation factor GTPase-activating protein 2/3 [K12493]
Arfgap3 (130888860): ADP-ribosylation factor GTPase-activating protein 2/3 [K12493]
Psd3 (130863232): PH and SEC7 domain-containing protein [K12494]
Psd4 (130864761): PH and SEC7 domain-containing protein [K12494]
Psd (130879403): PH and SEC7 domain-containing protein [K12494]
Psd2 (130886887): PH and SEC7 domain-containing protein [K12494]
Iqsec2 (130867250): IQ motif and SEC7 domain-containing protein [K12495]
Iqsec1 (130871396): IQ motif and SEC7 domain-containing protein [K12495]
Iqsec3 (130875649): IQ motif and SEC7 domain-containing protein [K12495]
Cav2 (130886743): caveolin 2 [K12958]
Cav3 (130880958): caveolin 3 [K12959]
Nedd4l (130886953): E3 ubiquitin-protein ligase NEDD4-like [K13305; EC 2.3.2.26]
Chmp7 (130884869): charged multivesicular body protein 7 [K15053]
Actr2 (130875729): actin-related protein 2 [K17260]
Agap2 (130866235): Arf-GAP with GTPase, ANK repeat and PH domain-containing protein 2 [K17848]
Snx4 (130871944): sorting nexin-4 [K17919]
Arap1 (130879135): Arf-GAP with Rho-GAP domain, ANK repeat and PH domain-containing protein 1 [K18439]
Arap2 (130875571): Arf-GAP with Rho-GAP domain, ANK repeat and PH domain-containing protein 2 [K18440]
Cyth2 (130868974): cytohesin [K18441]
Cyth3 (130871922): cytohesin [K18441]
Cyth1 (130876967): cytohesin [K18441]
Cyth4 (130889034): cytohesin [K18441]
Arfgef2 (130881045): brefeldin A-inhibited guanine nucleotide-exchange protein [K18442]
Arfgef1 (130887751): brefeldin A-inhibited guanine nucleotide-exchange protein [K18442]
Gbf1 (130879172): Golgi-specific brefeldin A-resistance guanine nucleotide exchange factor 1 [K18443]
Washc1 (130870317): WASH complex subunit 1 [K18461]
Washc2c (130871512): WASH complex subunit 2 [K18462]
Washc3 (130866400): WASH complex subunit 3 [K18463]
Washc5 (130888778): WASH complex subunit 5 [K18464]
Washc4 (130866332): WASH complex subunit 4 [K18465]
Vps26a (130862404): vacuolar protein sorting-associated protein 26A/B [K18466]
Vps26b (130872787): vacuolar protein sorting-associated protein 26A/B [K18466]
Vps29 (130871244): vacuolar protein sorting-associated protein 29 [K18467]
Vps35 (130863873): vacuolar protein sorting-associated protein 35 [K18468]
Actr3 (130874780): actin-related protein 3 [K18584]
Actr3b (130876305): actin-related protein 3 [K18584]
Prkcz (130883393): atypical protein kinase C zeta type [K18952; EC 2.7.11.13]
Spart (130865998): spartin [K19366]
Spg21 (130872883): maspardin [K19367]
Zfyve27 (130879655): protrudin [K19368]
Wipf1 (130864750): WAS/WASL-interacting protein [K19475]
Wipf2 (130877498): WAS/WASL-interacting protein [K19475]
Wipf3 (130878711): WAS/WASL-interacting protein [K19475]
Ist1 (130863501): vacuolar protein sorting-associated protein IST1 [K19476]
Cblc (130870137): E3 ubiquitin-protein ligase CBL-C [K22518; EC 2.3.2.27]
Dnm2 (130873224): dynamin 2 [K23484; EC 3.6.5.5]
Smad3 (130872473): mothers against decapentaplegic homolog 3 [K23605]
Wasl (130876924): neural Wiskott-Aldrich syndrome protein [K23612]
Chmp4c (130887963): charged multivesicular body protein 4C [K24782]
